Organism: Mesobaculum littorinae. Proteins placed by automatic annotation (unreviewed entries).

Sub-pathway: L-glutamate 5-semialdehyde from L-glutamate
Step 1 of 2: glutamate 5-kinase (EC 2.7.2.11). Genes: proB (EKE94_03440, A0A438AM29)
  L-glutamate + ATP = L-glutamyl 5-phosphate + ADP [RHEA:14877]
Step 2 of 2: glutamate-5-semialdehyde dehydrogenase (EC 1.2.1.41). Genes: proA (EKE94_03435, A0A438ALL6)
  L-glutamate 5-semialdehyde + phosphate + NADP(+) = L-glutamyl 5-phosphate + NADPH + H(+) [RHEA:19541]

Sub-pathway: L-proline from L-glutamate 5-semialdehyde
Step 1 of 1: pyrroline-5-carboxylate reductase (EC 1.5.1.2). Genes: proC (EKE94_05845, A0A438AIE1)
  L-proline + NADP(+) = (S)-1-pyrroline-5-carboxylate + NADPH + 2 H(+) [RHEA:14109]
  L-proline + NAD(+) = (S)-1-pyrroline-5-carboxylate + NADH + 2 H(+) [RHEA:14105]

Pathway: L-proline biosynthesis (amino-acid biosynthesis) in Mesobaculum littorinae.
